EMBL GEMs Brevundimonas viscosa CGMCC 1 10683: PHAs Metabolism
Organism: Brevundimonas viscosa CGMCC 1 10683
24 reactions and 2 genes.
The model file names no subsystems; reactions are grouped by the subsystem or pathway that their identifiers have in BiGG, VMH, KEGG or MetaCyc, so a group may be only a fragment of its pathway.

reaction | equation | compartment | EC | gene rule | PMID
3HAACOAT100: 3 Hydroxyacyl ACPCoA Transacylase | (R)-3-Hydroxydecanoyl-[acyl-carrier protein] + CoA <=> Acyl carrier protein + (R)-Hydroxydecanoyl-CoA | cytosol | - | - | -
3HAACOAT120: 3 Hydroxyacyl ACPCoA Transacylase | (R)-3-Hydroxydodecanoyl-[acyl-carrier protein] + CoA <=> Acyl carrier protein + (R)-3-Hydroxydodecanoyl-CoA | cytosol | - | - | -
3HAACOAT140: 3 Hydroxyacyl ACPCoA Transacylase | (R)-3-Hydroxytetradecanoyl-[acyl-carrier protein] + CoA <=> Acyl carrier protein + (R)-3-hydroxytetradecanoyl-coa | cytosol | - | - | -
3HAACOAT60: 3 Hydroxyacyl ACPCoA Transacylase | (R)-3-Hydroxyhexanoyl-[acyl-carrier protein] + CoA <=> Acyl carrier protein + (R)-Hydroxyhexanoyl-CoA | cytosol | - | - | -
3HAACOAT80: 3 Hydroxyacyl ACPCoA Transacylase | (R)-3-Hydroxyoctanoyl-[acyl-carrier protein] + CoA <=> Acyl carrier protein + (R)-Hydroxyoctanoyl-CoA | cytosol | - | - | -
PHAPC80 | (R)-Hydroxyoctanoyl-CoA + Medium-chain length Polyhydroxyalkanoate growing. => CoA + C8:0-Medium-chain length Polyhydroxyalkanoate. | cytosol | - | WP_092308433.1 | -
DPHAPC80 | CoA + C8:0-Medium-chain length Polyhydroxyalkanoate. => (R)-Hydroxyoctanoyl-CoA + Medium-chain length Polyhydroxyalkanoate growing. | cytosol | - | - | -
RHACOAR80: 3R  3 Hydroxyacyl CoANADP oxidoreductase | 3-Oxooctanoyl-CoA + H+ + NADPH <=> NADP+ + (R)-Hydroxyoctanoyl-CoA | cytosol | 1.1.1.36 | WP_092310254.1 | -
PHAPC100 | (R)-Hydroxydecanoyl-CoA + Medium-chain length Polyhydroxyalkanoate growing. => CoA + C10:0-Medium-chain length Polyhydroxyalkanoate. | cytosol | - | WP_092308433.1 | -
DPHAPC100 | CoA + C10:0-Medium-chain length Polyhydroxyalkanoate. => (R)-Hydroxydecanoyl-CoA + Medium-chain length Polyhydroxyalkanoate growing. | cytosol | - | - | -
RHACOAR100: 3R  3 Hydroxyacyl CoANADP oxidoreductase | 3-Oxodecanoyl-CoA + H+ + NADPH <=> NADP+ + (R)-Hydroxydecanoyl-CoA | cytosol | 1.1.1.36 | WP_092310254.1 | -
PHAPC120 | (R)-3-Hydroxydodecanoyl-CoA + Medium-chain length Polyhydroxyalkanoate growing. => CoA + C12:0-Medium-chain length Polyhydroxyalkanoate. | cytosol | - | WP_092308433.1 | -
DPHAPC120 | CoA + C12:0-Medium-chain length Polyhydroxyalkanoate. => (R)-3-Hydroxydodecanoyl-CoA + Medium-chain length Polyhydroxyalkanoate growing. | cytosol | - | - | -
RHACOAR120: R  Hydroxyacyl CoANADP oxidoreductase | 3-Oxododecanoyl-CoA + H+ + NADPH <=> NADP+ + (R)-3-Hydroxydodecanoyl-CoA | cytosol | - | WP_092310254.1 | -
PHAPC121 | (R)-Hydroxydodecanoyl-5-en-CoA + Medium-chain length Polyhydroxyalkanoate growing. => CoA + C12:1-Medium-chain length Polyhydroxyalkanoate. | cytosol | - | WP_092308433.1 | -
DPHAPC121 | CoA + C12:1-Medium-chain length Polyhydroxyalkanoate. => (R)-Hydroxydodecanoyl-5-en-CoA + Medium-chain length Polyhydroxyalkanoate growing. | cytosol | - | - | -
PHAPC140 | (R)-3-hydroxytetradecanoyl-coa + Medium-chain length Polyhydroxyalkanoate growing. => CoA + C14:0-Medium-chain length Polyhydroxyalkanoate. | cytosol | - | WP_092308433.1 | -
DPHAPC140 | CoA + C14:0-Medium-chain length Polyhydroxyalkanoate. => (R)-3-hydroxytetradecanoyl-coa + Medium-chain length Polyhydroxyalkanoate growing. | cytosol | - | - | -
RHACOAR140: 3R  3 Hydroxyacyl CoANADP oxidoreductase | 3-Oxotetradecanoyl-CoA + H+ + NADPH <=> NADP+ + (R)-3-hydroxytetradecanoyl-coa | cytosol | 1.1.1.36 | WP_092310254.1 | -
PHAPC141 | (R)-3-hydroxy-cis-myristol-7-eoyl-CoA + Medium-chain length Polyhydroxyalkanoate growing. => CoA + C14:1-Medium-chain length Polyhydroxyalkanoate. | cytosol | - | WP_092308433.1 | -
DPHAPC141 | CoA + C14:1-Medium-chain length Polyhydroxyalkanoate. => (R)-3-hydroxy-cis-myristol-7-eoyl-CoA + Medium-chain length Polyhydroxyalkanoate growing. | cytosol | - | - | -
PHAPC60 | (R)-Hydroxyhexanoyl-CoA + Medium-chain length Polyhydroxyalkanoate growing. => CoA + C6:0-Medium-chain length Polyhydroxyalkanoate | cytosol | - | WP_092308433.1 | -
DPHAPC60 | CoA + C6:0-Medium-chain length Polyhydroxyalkanoate => (R)-Hydroxyhexanoyl-CoA + Medium-chain length Polyhydroxyalkanoate growing. | cytosol | - | - | -
RHACOAR60: 3R  3 Hydroxyacyl CoANADP oxidoreductase | 3-Oxohexanoyl-CoA + H+ + NADPH <=> NADP+ + (R)-Hydroxyhexanoyl-CoA | cytosol | 1.1.1.36 | WP_092310254.1 | -

Genes: WP_092308433.1, WP_092310254.1